A KEGG organism pathway
Organism: Lysobacter gummosus (Prokaryotes > Bacteria > other Gammaproteobacteria > Lysobacter)
Genes are placed on KEGG's reference pathway by orthology. The organism may not use every step.

[Reactions]
Sphingosine 1-phosphate => Ethanolamine phosphate. Sphingosine 1-phosphate <=> Ethanolamine phosphate + Hexadecenal (R06516, EC 4.1.2.27). Catalysed by sphinganine-1-phosphate aldolase: LG3211_2437.
Sphinganine 1-phosphate => Ethanolamine phosphate. Sphinganine 1-phosphate <=> Ethanolamine phosphate + Hexadecanal (R02464, EC 4.1.2.27). Catalysed by sphinganine-1-phosphate aldolase: LG3211_2437.
Digalactosylceramide => Galactosylceramide. Digalactosylceramide + H2O <=> Galactosylceramide + D-Galactose (R04019, EC 3.2.1.22). Catalysed by alpha-galactosidase: agaA (LG3211_0296), LG3211_0298, agaA (LG3211_2557).
Lactosylceramide => Glucosylceramide. Lactosylceramide + H2O <=> Glucosylceramide + D-Galactose (R03355, EC 3.2.1.23). Catalysed by beta-galactosidase: LG3211_0289.
Gangliotriaosylceramide-II3 sulfate => Lactosylceramide sulfate. Gangliotriaosylceramide-II3 sulfate + H2O <=> Lactosylceramide sulfate + N-Acetyl-D-galactosamine (R12963, EC 3.2.1.52). Catalysed by hexosaminidase: LG3211_0169, LG3211_2331, hex (LG3211_2531).
Globoside => alpha-D-Galactosyl-(1->4)-beta-D-galactosyl-(1->4)-beta-D-glucosyl-(1<->1)-ceramide. alpha-D-Galactosyl-(1->4)-beta-D-galactosyl-(1->4)-beta-D-glucosyl-(1<->1)-ceramide + N-Acetyl-D-galactosamine <=> Globoside + H2O (R04184, EC 3.2.1.52). Catalysed by hexosaminidase: LG3211_0169, LG3211_2331, hex.
alpha-D-Galactosyl-(1->4)-beta-D-galactosyl-(1->4)-beta-D-glucosyl-(1<->1)-ceramide => Lactosylceramide. alpha-D-Galactosyl-(1->4)-beta-D-galactosyl-(1->4)-beta-D-glucosyl-(1<->1)-ceramide + H2O <=> D-Galactose + Lactosylceramide (R03618, EC 3.2.1.22). Catalysed by alpha-galactosidase: agaA, LG3211_0298.
N-Acetyl-D-galactosaminyl-(N-acetylneuraminyl)-D-galactosyl-D-glucosylceramide => GM3. N-Acetyl-D-galactosaminyl-(N-acetylneuraminyl)-D-galactosyl-D-glucosylceramide + H2O <=> GM3 + N-Acetyl-D-galactosamine (R04586, EC 3.2.1.52). Catalysed by hexosaminidase: LG3211_0169, LG3211_2331, hex.
GA2 => Lactosylceramide. GA2 + H2O <=> Lactosylceramide + N-Acetyl-D-galactosamine (R03492, EC 3.2.1.52). Catalysed by hexosaminidase: LG3211_0169, LG3211_2331, hex.

Name of this pathway: Sphingolipid metabolism - Lysobacter gummosus
KEGG pathway lgu00600
Class: Metabolism > Lipid metabolism
